Organism: Rattus norvegicus (translated from human by orthology)

Regulation collected from pathway and interaction resources:
1. Signalling regulators without a cited paper, each activates [this gene product]: A0A0G2KAB1, Aurkb, Clk2, Vrk3 [Wang]

Target: Fev
Identifier: O70132
Protein name: Protein FEV